Chromatin organisation > post-translational histone modification > histone phosphorylation > protein kinase (AURORA)
Oryza alta, MapMan bin assignment (PLAZA 5.0)

Identifier: 12.3.5.1
Parent bin: Chromatin organisation > post-translational histone modification > histone phosphorylation

Genes assigned to this bin (4):
- GWHGAZTO040827
- GWHGAZTO076172
- GWHGAZTO026232
- GWHGAZTO076736
